A KEGG organism pathway
Organism: Leptotrichia alba (Prokaryotes > Bacteria > Fusobacteriota > Leptotrichia)
The steps and any description are KEGG's general ones. This genome's genes are matched to them by orthology.
Only part of this genome's gene assignments is listed here.

## Reactions
- Pantetheine 4'-phosphate <=> Dephospho-CoA. ATP + Pantetheine 4'-phosphate <=> Diphosphate + Dephospho-CoA (R03035, EC 2.7.7.3). Catalysed by pantetheine-phosphate adenylyltransferase: coaD (AB8B28_04915).
- Dephospho-CoA => CoA. ATP + Dephospho-CoA <=> ADP + CoA (R00130, EC 2.7.1.24). Catalysed by dephospho-CoA kinase: coaE (AB8B28_01815).
- CoA + Apo-[acyl-carrier protein] => Acyl-carrier protein + Adenosine 3',5'-bisphosphate. CoA + Apo-[acyl-carrier protein] <=> Adenosine 3',5'-bisphosphate + Acyl-carrier protein (R01625, EC 2.7.8.7). Catalysed by holo-[acyl-carrier protein] synthase: acpS (AB8B28_00660).
- Pyruvate => (S)-2-Acetolactate. (S)-2-Acetolactate + CO2 <=> 2 Pyruvate (R00226, EC 2.2.1.6). Catalysed by acetolactate synthase I/II/III large subunit: ilvB (AB8B28_03145); acetolactate synthase I/III small subunit: ilvN (AB8B28_03150).
- (S)-2-Acetolactate => (R)-2,3-Dihydroxy-3-methylbutanoate. (R)-2,3-Dihydroxy-3-methylbutanoate + NADP+ <=> (S)-2-Acetolactate + NADPH + H+ (R04439, EC 1.1.1.86). Catalysed by ketol-acid reductoisomerase: ilvC (AB8B28_02890).
- (R)-2,3-Dihydroxy-3-methylbutanoate => 3-Methyl-2-oxobutanoic acid. (R)-2,3-Dihydroxy-3-methylbutanoate <=> 3-Methyl-2-oxobutanoic acid + H2O (R04441, EC 4.2.1.9). Catalysed by dihydroxy-acid dehydratase: ilvD (AB8B28_03125).

The pathway described above: Pantothenate and CoA biosynthesis - Leptotrichia alba
KEGG pathway lala00770
Class: Metabolism > Metabolism of cofactors and vitamins

## Modules complete in this genome
- Valine/isoleucine biosynthesis, pyruvate => valine / 2-oxobutanoate => isoleucine (M00019)
- Coenzyme A biosynthesis, pantothenate => CoA (M00120)
